Hydrogen sulfide biosynthesis in Desulforamulus ferrireducens

Class: Sulfur metabolism. Proteins placed by automatic annotation (unreviewed entries).

Sub-pathway: sulfite from sulfate
Step 1 of 3: sulfate adenylyltransferase (EC 2.7.7.4). Genes: sat (B0537_03645, A0A1S6IU03)
  sulfate + ATP + H(+) = adenosine 5'-phosphosulfate + diphosphate [RHEA:18133]
